One subsystem of 78355.7 (emmamglass/ProbioticsAndWomensHealth), a genome-scale metabolic model of Streptomyces somaliensis: 7 reactions and 13 genes.
The model file names no subsystems; reactions are grouped by the subsystem or pathway that their identifiers have in BiGG, VMH, KEGG or MetaCyc, so a group may be only a fragment of its pathway.
The model names genes by KEGG entries, such as srn:A4G23_04225. These are probably homologs, not this organism's own genes.

reaction | equation | compartment | EC | gene rule | PMID
ATP:streptomycin 6-phosphotransferase | Streptomycin + ATP ⇌ Streptomycin 6-phosphate + ADP + H+ | cytosol | 2.7.1.72 | srn:A4G23_04225 or strd:NI25_07775 | -
Hexokinase | ATP + D-Glucose ⇌ ADP + H+ + D-glucose-6-phosphate | cytosol | 2.7.1.1, 2.7.1.2 | srn:A4G23_01315 or chy:CHY_0270 or mtim:DIR46_18455 or aon:DEH84_11885 or srn:A4G23_04851 | -
1D-myo-inositol-3-phosphate lyase (isomerizing) | 6-O-phosphonato-alpha-D-glucopyranose → Inositol 3-phosphate | cytosol | 5.5.1.4 | srn:A4G23_02758 | -
Myo-Inositol-1(Or 4)-Monophosphatase | H2O + Inositol 3-phosphate → Phosphate + L-Inositol | cytosol | 3.1.3.25 | lpil:LIP_2997 or bst:GYO_0347 | -
myo-Inositol:NAD+ 2-oxidoreductase | NAD + L-Inositol ⇌ 2-Inosose + NADH + H+ | cytosol | 1.1.1.18 | asla:NCTC11923_01131 | -
Dttp:Alpha-D-Glucose-1-Phosphate Thymidylyltransferase | Glucose-1-phosphate + TTP ⇌ PPi + dTDPglucose | cytosol | 2.7.7.24 | plk:CIK06_11025 | -
Dtdp-Glucose 4,6-Dehydratase | dTDPglucose → dTDP-4-oxo-6-deoxy-D-glucose + H2O | cytosol | 4.2.1.46 | slx:SLAV_40185 | -

Genes: slx:SLAV_40185, srn:A4G23_04225, strd:NI25_07775, srn:A4G23_01315, chy:CHY_0270, mtim:DIR46_18455, aon:DEH84_11885, srn:A4G23_04851, lpil:LIP_2997, bst:GYO_0347, srn:A4G23_02758, plk:CIK06_11025, asla:NCTC11923_01131

Subsystem: Streptomycin biosynthesis